Acetyl-CoA biosynthesis in Marisediminitalea alba

Class: Metabolic intermediate biosynthesis. Proteins placed by automatic annotation (unreviewed entries).

Sub-pathway: acetyl-CoA from acetate
Step 1 of 2: acetate kinase (EC 2.7.2.1). Genes: ackA (C6Y40_05535, A0A2S9VDP2)
  acetate + ATP = acetyl phosphate + ADP [RHEA:11352]
